Valine, leucine, and isoleucine metabolism in Anaerococcus hydrogenalis ACS 025 V Sch4
Subsystem of AGORA2 Anaerococcus hydrogenalis ACS 025 V Sch4, a genome-scale metabolic model of Anaerococcus hydrogenalis ACS 025 V Sch4, version 2.01. It holds 14 reactions and 9 genes.

1. 3-hydroxyisobutyryl-CoA hydrolase, EC 3.1.2.4
   (S)-3-Hydroxyisobutyryl-CoA + H2O → 3-hydroxy-2-methylpropanoate + CoA + H+  (cytosol)
   Genes: HMPREF9246_RS07005 or HMPREF9246_RS07005
   MetaNetX MNXR32754

2. 3 hydroxyisobutyrate dehydrogenase, EC 1.1.1.31
   3-hydroxy-2-methylpropanoate + NAD+ → 2-methyl-3-oxopropanoate + H+ + NADH  (cytosol)
   Genes: HMPREF9246_RS08645 or HMPREF9246_RS08115
   MetaNetX MNXR2960

3. dihydroxy-acid dehydratase (2,3-dihydroxy-3-methylbutanoate), EC 4.2.1.9
   (R)-2,3-Dihydroxy-3-methylbutanoate → 3-methyl-2-oxobutanoate + H2O  (cytosol)
   Genes: HMPREF9246_RS00380 or WP_037376607.1
   MetaNetX MNXR68691

4. Dihydroxy-acid dehydratase (2,3-dihydroxy-3-methylpentanoate), EC 4.2.1.9
   (R)-2,3-Dihydroxy-3-methylpentanoate → 3-methyl-2-oxopentanoate + H2O  (cytosol)
   Genes: WP_037376607.1 or HMPREF9246_RS00380
   MetaNetX MNXR79704

5. 2-oxoisovalerate dehydrogenase (acylating; 3-methyl-2-oxopentanoate), EC 1.2.1.25
   3-methyl-2-oxopentanoate + CoA + NAD+ → 2-methylbutanoyl-CoA(4-) + CO2 + NADH  (cytosol)
   MetaNetX MNXR79602

6. L-leucine:NAD+ oxidoreductase(deaminating), EC 1.4.1.9
   H2O + L-leucine + NAD+ ⇌ 4-methyl-2-oxopentanoate + H+ + NADH + Ammonium  (cytosol)
   MetaNetX MNXR93704

7. 2-oxoisovalerate dehydrogenase (acylating; 4-methyl-2-oxopentaoate), EC 1.2.1.25
   4-methyl-2-oxopentanoate + CoA + NAD+ ⇌ CO2 + Isovaleryl-CoA + NADH  (cytosol)
   MetaNetX MNXR3955

8. 2-Methylacetyl-CoA thiolase, EC 2.3.1.16
   2-methylacetoacetyl-CoA(4-) + CoA → Acetyl-CoA + Propanoyl-CoA  (cytosol)
   Genes: HMPREF9246_RS03250
   MetaNetX MNXR342

9. Methylmalonyl Coenzyme A Decarboxylase, EC 4.1.1.9
   H+ + (S)-methylmalonyl-CoA(5-) → CO2 + Propanoyl-CoA  (cytosol)
   MetaNetX MNXR74464

10. (2R,3S)-2-methylmalyl-CoA hydro-lyase (2-methylfumaryl-CoA-forming)
   L-erythro-3-Methylmalyl-CoA ⇌ H2O + H+ + Mesaconyl-CoA  (cytosol)
   Genes: WP_004817869.1

11. methylmalonate-semialdehyde dehydrogenase (propanol), EC 1.2.1.27
   CoA + NAD+ + Propanal → H+ + NADH + Propanoyl-CoA  (cytosol)
   Genes: HMPREF9246_RS07215
   MetaNetX MNXR3606

12. (S)-2-Aceto-2-hydroxybutanoate pyruvate-lyase (carboxylating), EC 2.2.1.6
   2-Oxobutanoate + Hydroxy ethyl Thiamin diphosphate ⇌ (S)-2-Aceto-2-hydroxybutanoate + Thiamine diphosphate  (cytosol)
   Genes: HMPREF9246_RS00280 and unknown gene
   MetaNetX MNXR79679

13. pyruvatethiamin diphosphate acetaldehydetransferase, EC 2.2.1.6
   H+ + Pyruvate + Thiamine diphosphate → CO2 + Hydroxy ethyl Thiamin diphosphate  (cytosol)
   Genes: unknown gene and HMPREF9246_RS00280
   MetaNetX MNXR73600

14. 2-Acetolactate pyruvate-lyase (carboxylating), EC 2.2.1.6
   (S)-2-Acetolactate + Thiamine diphosphate ⇌ Hydroxy ethyl Thiamin diphosphate + Pyruvate  (cytosol)
   Genes: unknown gene and HMPREF9246_RS00280
   MetaNetX MNXR70454

Genes: HMPREF9246_RS07005, HMPREF9246_RS00280, HMPREF9246_RS00380, WP_037376607.1, HMPREF9246_RS08645, HMPREF9246_RS08115, HMPREF9246_RS03250, WP_004817869.1, HMPREF9246_RS07215